superpathway of choline biosynthesis

Organism: Citrullus lanatus subsp. vulgaris cv. Charleston Gray
Source: WatermelonCyc enzyme list, placed on PMN pathways by enzyme name (computationally predicted pathway/genome database)

Reactions in order:
[choline biosynthesis I]
1. H+ + L-serine => ethanolamine + CO2 (EC 4.1.1; RXN-5641)
   no enzyme is linked to this step in the database
2. ethanolamine + ATP => H+ + O-phosphoethanolamine + ADP (EC 2.7.1.82; ETHANOLAMINE-KINASE-RXN)
   enzyme: ethanolamine kinase, encoded by CLCG08G003060, CLCG09G010230, CLCG05G014260, CLCG05G027010
3. S-adenosyl-L-methionine + O-phosphoethanolamine => H+ + S-adenosyl-L-homocysteine + N-methylethanolamine phosphate (EC 2.1.1.103; 2.1.1.103-RXN)
   enzyme: phosphoethanolamine N-methyltransferase, encoded by CLCG06G007040, CLCG11G006660, CLCG06G014340, CLCG07G003600, CLCG04G010640, CLCG09G019400
4. S-adenosyl-L-methionine + N-methylethanolamine phosphate => H+ + N-dimethylethanolamine phosphate + S-adenosyl-L-homocysteine (EC 2.1.1.103; RXN-5642)
   no enzyme is linked to this step in the database
5. S-adenosyl-L-methionine + N-dimethylethanolamine phosphate => H+ + phosphocholine + S-adenosyl-L-homocysteine (EC 2.1.1.103; RXN-5643)
   no enzyme is linked to this step in the database
6. phosphocholine + H2O => choline + phosphate (EC 3.1.3.75; RXN-5647; location: periplasm (sensu Gram-negative Bacteria))
   enzyme: phosphocholine phosphatase, encoded by CLCG09G000570, CLCG09G000590
[choline biosynthesis III]
7. H+ + phosphocholine + CTP => CDP-choline + diphosphate (EC 2.7.7.15; 2.7.7.15-RXN)
   enzyme: CTP:phosphocholine cytidylyltransferase, encoded by CLCG11G016830
8. a 1,2-diacyl-sn-glycerol + CDP-choline => a phosphatidylcholine + CMP + H+ (EC 2.7.8.2; RXN-5781)
   enzyme: diacylglycerol cholinephosphotransferase, encoded by CLCG01G007440, CLCG07G012460, CLCG05G023300
9. a phosphatidylcholine + H2O => a phosphatidate + choline + H+ (EC 3.1.4.4; PHOSCHOL-RXN)
   enzyme: phosphatidylcholine cholineesterase, encoded by CLCG06G004910, CLCG00G000210, CLCG07G012660, CLCG07G013680, CLCG02G015220, CLCG08G013330, CLCG08G014000, CLCG09G002850, CLCG05G016280, CLCG10G003480
[choline biosynthesis II]
10. S-adenosyl-L-methionine + ethanolamine => H+ + N-monomethylethanolamine + S-adenosyl-L-homocysteine (EC 2.1.1; RXN-5761)
11. S-adenosyl-L-methionine + N-monomethylethanolamine => H+ + N-dimethylethanolamine + S-adenosyl-L-homocysteine (EC 2.1.1; RXN-5762)
12. S-adenosyl-L-methionine + N-dimethylethanolamine => H+ + choline + S-adenosyl-L-homocysteine (EC 2.1.1; RXN-5763)

Genes (26): CLCG08G003060, CLCG09G010230, CLCG05G014260, CLCG05G027010, CLCG06G007040, CLCG11G006660, CLCG06G014340, CLCG07G003600, CLCG04G010640, CLCG09G019400, CLCG09G000570, CLCG09G000590, CLCG11G016830, CLCG01G007440, CLCG07G012460, CLCG05G023300, CLCG06G004910, CLCG00G000210, CLCG07G012660, CLCG07G013680, CLCG02G015220, CLCG08G013330, CLCG08G014000, CLCG09G002850, CLCG05G016280, CLCG10G003480

Identifier: PWY-4762
Pathway class: Fatty Acid and Lipid Biosynthesis
Sub-pathways: choline biosynthesis III; choline biosynthesis I
Evidence in the reference record: curator inference

Summary (from the reference record of this pathway):
Summary from MetaCyc: Choline is a fundamental metabolite in plants because of its contribution to the synthesis of the membrane phospholipid phosphatidylcholine, which accounts for 40 to 60% of lipids in non-plastid plant membranes [PMID 12215503]. Choline is also a precursor for the formation of glycine betaine (glycine betaine biosynthesis III (plants)) in certain plants such as spinach, where this osmoprotectant is accumulated and confers also tolerance to salinity, drought, and other environmental stresses. In addition choline has been recognized as an essential nutrient for humans [PMID 11481443]. The choline biosynthetic pathway enables plants to decouple choline synthesis from lipid metabolism (Kennedy pathway - triacylglycerol biosynthesis) and provides them with the metabolic flexibility to adapt to environmental conditions where large and variable amounts of choline are beneficial for survival [PMID 11461929]. The first step in choline biosynthesis is the direct decarboxylation of serine to ethanolamine [PMID 11461929], which is catalyzed by a serine decarboxylase unique to plants [PMID 14634155]. Ethanolamine is widely recognized as the entrance compound to choline biosynthesis. The synthesis of choline from ethanolamine may take place at three parallel pathways, where three consecutive N-methylation steps are carried out either on free-bases, phospho-bases [PMID 10799484], phosphatidyl-bases [PMID 11481443] or a mixture of the latter. The biosynthesis of choline appears to be regulated by a feedback response of phosphocholine inhibiting its own synthesis by decreasing N-methyltransferase (PEAMT) activities involved in the pathway [PMID 10799484]. The activity of PEAMT was considerably increased when plants were exposed to salt stress [PMID 10799484] [PMID 12232019], which is consistent with the high demand for choline as osmoprotectant precursor in such plants. The release of choline from the different pathway levels is species-specific. Phosphocholine can either be directly dephosphorylated to release choline as observed in spinach [PMID 12232019] or incorporated into phosphatidylcholine with the subsequent release of choline, as in tobacco [PMID 10806254].
